Protein modification > lipidation > glycophosphatidylinositol (GPI) anchor addition > GPI pre-assembly > mannosyltransferase-III (PIG-B)
Lonicera japonica, MapMan bin assignment (PLAZA 5.0)

Identifier: 18.3.4.1.5
Parent bin: Protein modification > lipidation > glycophosphatidylinositol (GPI) anchor addition > GPI pre-assembly

Genes assigned to this bin (1):
- Lj9A728G22
